DUMP biosynthesis in Gonium pectorale

Class: Pyrimidine metabolism. Proteins placed by automatic annotation (unreviewed entries).

Sub-pathway: dUMP from dCTP (dUTP route)
Step 2 of 2: dUTP diphosphatase (EC 3.6.1.23). Genes: GPECTOR_240g576 (A0A150FWD5)
  dUTP + H2O = dUMP + diphosphate + H(+) [RHEA:10248]
